One subsystem of EMBL GEMs Taylorella equigenitalis ATCC 35865, a genome-scale metabolic model of Taylorella equigenitalis ATCC 35865: 101 reactions and 24 genes.
The model file names no subsystems; reactions are grouped by the subsystem or pathway that their identifiers have in BiGG, VMH, KEGG or MetaCyc, so a group may be only a fragment of its pathway.

- Acetoacetyl-ACP + H+ + NADPH ⇌ (3R)-3-Hydroxyacyl-[acyl-carrier protein] + NADP+ in the cytosol. 3-oxoacyl-[acyl-carrier-protein] reductase (n-C4:0) (EC 1.1.1.100), encoded by fabG [WP_013522258_1].
- (3R)-3-Hydroxyacyl-[acyl-carrier protein] → But-2-enoyl-[acyl-carrier protein] + H2O in the cytosol. 3-hydroxyacyl-[acyl-carrier-protein] dehydratase (n-C4:0) (EC 4.2.1.58), encoded by fabZ [WP_013522560_1].
- But-2-enoyl-[acyl-carrier protein] + H+ + NADH → Butyryl-ACP (n-C4:0ACP) + NAD+ in the cytosol. Enoyl-[acyl-carrier-protein] reductase (NADH) (n-C4:0) (EC 2.3.1.-), encoded by fabI [WP_013522083_1].
- Butyryl-ACP (n-C4:0ACP) + H+ + Malonyl-[acyl-carrier protein] → 3-Oxohexanoyl-[acyl-carrier protein] + Acyl carrier protein + CO2 in the cytosol. 3-oxoacyl-[acyl-carrier-protein] synthase (n-C6:0) (EC 2.3.1.86), encoded by EL142_RS02335 [WP_013522256_1] or fabF [WP_014840228_1].
- 3-Oxohexanoyl-[acyl-carrier protein] + H+ + NADPH ⇌ (R)-3-Hydroxyhexanoyl-[acyl-carrier protein] + NADP+ in the cytosol. 3-oxoacyl-[acyl-carrier-protein] reductase (n-C6:0) (EC 2.3.1.86), encoded by fabG [WP_013522258_1].
- (R)-3-Hydroxyhexanoyl-[acyl-carrier protein] → H2O + Trans-Hex-2-enoyl-[acyl-carrier protein] in the cytosol. 3-hydroxyacyl-[acyl-carrier-protein] dehydratase (n-C6:0) (EC 4.2.1.59), encoded by fabZ [WP_013522560_1].
- H+ + NADH + Trans-Hex-2-enoyl-[acyl-carrier protein] → Hexanoyl-ACP (n-C6:0ACP) + NAD+ in the cytosol. Enoyl-[acyl-carrier-protein] reductase (NADH) (n-C6:0) (EC 2.3.1.-), encoded by fabI [WP_013522083_1].
- H+ + Hexanoyl-ACP (n-C6:0ACP) + Malonyl-[acyl-carrier protein] → 3-Oxooctanoyl-[acyl-carrier protein] + Acyl carrier protein + CO2 in the cytosol. 3-oxoacyl-[acyl-carrier-protein] synthase (n-C8:0) (EC 2.3.1.86), encoded by EL142_RS02335 [WP_013522256_1] or fabF [WP_014840228_1].
- 3-Oxooctanoyl-[acyl-carrier protein] + H+ + NADPH ⇌ (R)-3-Hydroxyoctanoyl-[acyl-carrier protein] + NADP+ in the cytosol. 3-oxoacyl-[acyl-carrier-protein] reductase (n-C8:0) (EC 2.3.1.86), encoded by fabG [WP_013522258_1].
- (R)-3-Hydroxyoctanoyl-[acyl-carrier protein] → H2O + Trans-Oct-2-enoyl-[acyl-carrier protein] in the cytosol. 3-hydroxyacyl-[acyl-carrier-protein] dehydratase (n-C8:0) (EC 4.2.1.59), encoded by fabZ [WP_013522560_1].
- H+ + NADH + Trans-Oct-2-enoyl-[acyl-carrier protein] → NAD+ + Octanoyl-ACP (n-C8:0ACP) in the cytosol. Enoyl-[acyl-carrier-protein] reductase (NADH) (n-C8:0) (EC 2.3.1.-), encoded by fabI [WP_013522083_1].
- H+ + Malonyl-[acyl-carrier protein] + Octanoyl-ACP (n-C8:0ACP) → 3-Oxodecanoyl-[acyl-carrier protein] + Acyl carrier protein + CO2 in the cytosol. 3-oxoacyl-[acyl-carrier-protein] synthase (n-C10:0) (EC 2.3.1.86), encoded by EL142_RS02335 [WP_013522256_1] or fabF [WP_014840228_1].
- 3-Oxodecanoyl-[acyl-carrier protein] + H+ + NADPH ⇌ (R)-3-Hydroxydecanoyl-[acyl-carrier protein] + NADP+ in the cytosol. 3-oxoacyl-[acyl-carrier-protein] reductase (n-C10:0) (EC 2.3.1.86), encoded by fabG [WP_013522258_1].
- (R)-3-Hydroxydecanoyl-[acyl-carrier protein] → H2O + Trans-Dec-2-enoyl-[acyl-carrier protein] in the cytosol. 3-hydroxyacyl-[acyl-carrier-protein] dehydratase (n-C10:0) (EC 4.2.1.59), encoded by fabZ [WP_013522560_1].
- H+ + NADH + Trans-Dec-2-enoyl-[acyl-carrier protein] → Decanoyl-ACP (n-C10:0ACP) + NAD+ in the cytosol. Enoyl-[acyl-carrier-protein] reductase (NADH) (n-C10:0) (EC 2.3.1.-), encoded by fabI [WP_013522083_1].
- Decanoyl-ACP (n-C10:0ACP) + H+ + Malonyl-[acyl-carrier protein] → 3-Oxododecanoyl-[acyl-carrier protein] + Acyl carrier protein + CO2 in the cytosol. 3-oxoacyl-[acyl-carrier-protein] synthase (n-C12:0) (EC 2.3.1.86), encoded by EL142_RS02335 [WP_013522256_1] or fabF [WP_014840228_1].
- 3-Oxododecanoyl-[acyl-carrier protein] + H+ + NADPH ⇌ (R)-3-Hydroxydodecanoyl-[acyl-carrier protein] + NADP+ in the cytosol. 3-oxoacyl-[acyl-carrier-protein] reductase (n-C12:0) (EC 2.3.1.86), encoded by fabG [WP_013522258_1].
- (R)-3-Hydroxydodecanoyl-[acyl-carrier protein] → H2O + Trans-Dodec-2-enoyl-[acyl-carrier protein] in the cytosol. 3-hydroxyacyl-[acyl-carrier-protein] dehydratase (n-C12:0) (EC 4.2.1.59), encoded by fabZ [WP_013522560_1].
- H+ + NADH + Trans-Dodec-2-enoyl-[acyl-carrier protein] → Dodecanoyl-ACP (n-C12:0ACP) + NAD+ in the cytosol. Enoyl-[acyl-carrier-protein] reductase (NADH) (n-C12:0) (EC 2.3.1.-), encoded by fabI [WP_013522083_1].
- Dodecanoyl-ACP (n-C12:0ACP) + H+ + Malonyl-[acyl-carrier protein] → 3-Oxotetradecanoyl-[acyl-carrier protein] + Acyl carrier protein + CO2 in the cytosol. 3-oxoacyl-[acyl-carrier-protein] synthase (n-C14:0) (EC 2.3.1.86), encoded by EL142_RS02335 [WP_013522256_1] or fabF [WP_014840228_1].
- 3-Oxotetradecanoyl-[acyl-carrier protein] + H+ + NADPH ⇌ (R)-3-Hydroxytetradecanoyl-[acyl-carrier protein] + NADP+ in the cytosol. 3-oxoacyl-[acyl-carrier-protein] reductase (n-C14:0) (EC 2.3.1.86), encoded by fabG [WP_013522258_1].
- (R)-3-Hydroxytetradecanoyl-[acyl-carrier protein] → H2O + Trans-Tetradec-2-enoyl-[acyl-carrier protein] in the cytosol. 3-hydroxyacyl-[acyl-carrier-protein] dehydratase (n-C14:0) (EC 4.2.1.59), encoded by fabZ [WP_013522560_1].
- H+ + NADH + Trans-Tetradec-2-enoyl-[acyl-carrier protein] → Myristoyl-ACP (n-C14:0ACP) + NAD+ in the cytosol. Enoyl-[acyl-carrier-protein] reductase (NADH) (n-C14:0) (EC 2.3.1.-), encoded by fabI [WP_013522083_1].
- H+ + Malonyl-[acyl-carrier protein] + Myristoyl-ACP (n-C14:0ACP) → 3-Oxohexadecanoyl-[acyl-carrier protein] + Acyl carrier protein + CO2 in the cytosol. 3-oxoacyl-[acyl-carrier-protein] synthase (n-C16:0) (EC 2.3.1.86), encoded by EL142_RS02335 [WP_013522256_1] or fabF [WP_014840228_1].
- 3-Oxohexadecanoyl-[acyl-carrier protein] + H+ + NADPH ⇌ R-3-hydroxypalmitoyl-[acyl-carrier protein] + NADP+ in the cytosol. 3-oxoacyl-[acyl-carrier-protein] reductase (n-C16:0) (EC 2.3.1.86), encoded by fabG [WP_013522258_1].
- R-3-hydroxypalmitoyl-[acyl-carrier protein] → H2O + Trans-Hexadec-2-enoyl-[acyl-carrier protein] in the cytosol. 3-hydroxyacyl-[acyl-carrier-protein] dehydratase (n-C16:0) (EC 4.2.1.59), encoded by fabZ [WP_013522560_1].
- H+ + NADH + Trans-Hexadec-2-enoyl-[acyl-carrier protein] → NAD+ + Palmitoyl-ACP (n-C16:0ACP) in the cytosol. Enoyl-[acyl-carrier-protein] reductase (NADH) (n-C16:0) (EC 1.3.1.9), encoded by fabI [WP_013522083_1].
- H+ + Malonyl-[acyl-carrier protein] + Palmitoyl-ACP (n-C16:0ACP) → 3-Oxooctadecanoyl-[acyl-carrier protein] + Acyl carrier protein + CO2 in the cytosol. 3-oxoacyl-[acyl-carrier-protein] synthase (n-C18:0) (EC 2.3.1.41), encoded by EL142_RS02335 [WP_013522256_1] or fabF [WP_014840228_1].
- 3-Oxooctadecanoyl-[acyl-carrier protein] + H+ + NADPH ⇌ (R)-3-Hydroxyoctadecanoyl-[acyl-carrier protein] + NADP+ in the cytosol. 3-oxoacyl-[acyl-carrier-protein] reductase (n-C18:0) (EC 1.1.1.100), encoded by fabG [WP_013522258_1].
- (R)-3-Hydroxyoctadecanoyl-[acyl-carrier protein] → H2O + Trans-octadec-2-enoyl-[acyl-carrier protein] in the cytosol. 3-hydroxyacyl-[acyl-carrier-protein] dehydratase (n-C18:0) (EC 4.2.1.61), encoded by fabZ [WP_013522560_1].
- H+ + NADH + Trans-octadec-2-enoyl-[acyl-carrier protein] → NAD+ + Octadecanoyl-ACP (n-C18:0ACP) in the cytosol. Enoyl-[acyl-carrier-protein] reductase (NADH) (n-C18:0) (EC 1.3.1.9), encoded by fabI [WP_013522083_1].
- H+ + NADPH + Trans-octadec-2-enoyl-[acyl-carrier protein] → NADP+ + Octadecanoyl-ACP (n-C18:0ACP) in the cytosol. Enoyl-[acyl-carrier-protein] reductase (NADPH) (n-C18:0) (EC 1.3.1.10), encoded by fabI [WP_013522083_1].
- Acyl carrier protein + ATP + Tetradecenoate (n-C14:1) → AMP + Diphosphate + Cis-tetradec-7-enoyl-[acyl-carrier protein] (n-C14:1) in the cytosol. Acyl-[acyl-carrier-protein] synthetase  (n-C14:1) (EC 6.2.1.20), no gene assigned.
- H+ + Malonyl-[acyl-carrier protein] + Cis-tetradec-7-enoyl-[acyl-carrier protein] (n-C14:1) → 3-oxo-cis-palm-9-eoyl-[acyl-carrier protein] + Acyl carrier protein + CO2 in the cytosol. 3-oxoacyl-[acyl-carrier-protein] synthase (n-C16:1) (EC 2.3.1.41), encoded by EL142_RS02335 [WP_013522256_1] or fabF [WP_014840228_1].
- 3-oxo-cis-palm-9-eoyl-[acyl-carrier protein] + H+ + NADPH → (R)-3-hydroxy-cis-palm-9-eoyl-[acyl-carrier protein] + NADP+ in the cytosol. 3-oxoacyl-[acyl-carrier-protein] reductase (n-C16:1) (EC 1.1.1.100), encoded by fabG [WP_013522258_1].
- (R)-3-hydroxy-cis-palm-9-eoyl-[acyl-carrier protein] → H2O + Trans-3-cis-9-palmitoleoyl-[acyl-carrier protein] in the cytosol. 3-hydroxyacyl-[acyl-carrier-protein] dehydratase (n-C16:1) (EC 4.2.1.61), encoded by fabZ [WP_013522560_1].
- H+ + NADH + Trans-3-cis-9-palmitoleoyl-[acyl-carrier protein] → Cis-hexadec-9-enoyl-[acyl-carrier protein] (n-C16:1) + NAD+ in the cytosol. Enoyl-[acyl-carrier-protein] reductase (NADH) (n-C16:1) (EC 1.3.1.9), encoded by fabI [WP_013522083_1].
- H+ + Cis-hexadec-9-enoyl-[acyl-carrier protein] (n-C16:1) + Malonyl-[acyl-carrier protein] → 3-oxo-cis-vacc-11-enoyl-[acyl-carrier protein] + Acyl carrier protein + CO2 in the cytosol. 3-oxoacyl-[acyl-carrier-protein] synthase (n-C18:1) (EC 2.3.1.179), encoded by EL142_RS02335 [WP_013522256_1] or fabF [WP_014840228_1].
- 3-oxo-cis-vacc-11-enoyl-[acyl-carrier protein] + H+ + NADPH → (R)-3-hydroxy-cis-vacc-11-enoyl-[acyl-carrier protein] + NADP+ in the cytosol. 3-oxoacyl-[acyl-carrier-protein] reductase (n-C18:1) (EC 1.1.1.100), encoded by fabG [WP_013522258_1].
- (R)-3-hydroxy-cis-vacc-11-enoyl-[acyl-carrier protein] → H2O + Trans-3-cis-11-vacceoyl-[acyl-carrier protein] in the cytosol. 3-hydroxyacyl-[acyl-carrier-protein] dehydratase (n-C18:1) (EC 4.2.1.61), encoded by fabZ [WP_013522560_1].
- H+ + NADH + Trans-3-cis-11-vacceoyl-[acyl-carrier protein] → NAD+ + Cis-octadec-11-enoyl-[acyl-carrier protein] (n-C18:1) in the cytosol. Enoyl-[acyl-carrier-protein] reductase (NADH) (n-C18:1) (EC 1.3.1.9), encoded by fabI [WP_013522083_1].
- H+ + NADPH + Trans-3-cis-11-vacceoyl-[acyl-carrier protein] → NADP+ + Cis-octadec-11-enoyl-[acyl-carrier protein] (n-C18:1) in the cytosol. Enoyl-[acyl-carrier-protein] reductase (NADPH) (n-C18:1) (EC 1.3.1.10), encoded by fabI [WP_013522083_1].
- Acyl carrier protein + ATP + Octadecenoate (n-C18:1) → AMP + Cis-octadec-11-enoyl-[acyl-carrier protein] (n-C18:1) + Diphosphate in the cytosol. Acyl-[acyl-carrier-protein] synthetase  (n-C18:1), no gene assigned.
- Acyl carrier protein + ATP + Octadecanoate (n-C18:0) → AMP + Octadecanoyl-ACP (n-C18:0ACP) + Diphosphate in the cytosol. Acyl-[acyl-carrier-protein] synthetase  (n-C18:0) (EC 6.2.1.20), no gene assigned.
- Acyl carrier protein + ATP + Dodecanoate (n-C12:0) → AMP + Dodecanoyl-ACP (n-C12:0ACP) + Diphosphate in the cytosol. Acyl-[acyl-carrier-protein] synthetase  (n-C12:0) (EC 6.2.1.), no gene assigned.
- H+ + NADPH + Trans-3-cis-9-palmitoleoyl-[acyl-carrier protein] → Cis-hexadec-9-enoyl-[acyl-carrier protein] (n-C16:1) + NADP+ in the cytosol. Enoyl-[acyl-carrier-protein] reductase (NADPH) (n-C16:1) (EC 1.3.1.10), encoded by fabI [WP_013522083_1].
- H+ + NADPH + Trans-Hexadec-2-enoyl-[acyl-carrier protein] → NADP+ + Palmitoyl-ACP (n-C16:0ACP) in the cytosol. Enoyl-[acyl-carrier-protein] reductase (NADPH) (n-C16:0) (EC 1.3.1.10), encoded by fabI [WP_013522083_1].
- H+ + NADPH + Trans-Tetradec-2-enoyl-[acyl-carrier protein] → Myristoyl-ACP (n-C14:0ACP) + NADP+ in the cytosol. Enoyl-[acyl-carrier-protein] reductase (NADPH) (n-C14:0) (EC 2.3.1.86), encoded by fabI [WP_013522083_1].
- H+ + NADPH + Trans-Dodec-2-enoyl-[acyl-carrier protein] → Dodecanoyl-ACP (n-C12:0ACP) + NADP+ in the cytosol. Enoyl-[acyl-carrier-protein] reductase (NADPH) (n-C12:0) (EC 2.3.1.86), encoded by fabI [WP_013522083_1].
- H+ + NADPH + Trans-Dec-2-enoyl-[acyl-carrier protein] → Decanoyl-ACP (n-C10:0ACP) + NADP+ in the cytosol. Enoyl-[acyl-carrier-protein] reductase (NADPH) (n-C10:0) (EC 2.3.1.86), encoded by fabI [WP_013522083_1].
- Trans-Dec-2-enoyl-[acyl-carrier protein] ⇌ Cis-dec-3-enoyl-[acyl-carrier protein] (n-C10:1) in the cytosol. Trans-2-decenoyl-ACP isomerase, encoded by fabZ [WP_013522560_1].
- Cis-dec-3-enoyl-[acyl-carrier protein] (n-C10:1) + H+ + Malonyl-[acyl-carrier protein] → 3-oxo-cis-dodec-5-enoyl-[acyl-carrier protein] + Acyl carrier protein + CO2 in the cytosol. 3-oxoacyl-[acyl-carrier-protein] synthase (n-C12:1) (EC 2.3.1.41), encoded by EL142_RS02335 [WP_013522256_1] or fabF [WP_014840228_1].
- 3-oxo-cis-dodec-5-enoyl-[acyl-carrier protein] + H+ + NADPH → (R)-3-hydroxy-cis-dodec-5-enoyl-[acyl-carrier protein] + NADP+ in the cytosol. 3-oxoacyl-[acyl-carrier-protein] reductase (n-C12:1) (EC 1.1.1.100), encoded by fabG [WP_013522258_1].
- (R)-3-hydroxy-cis-dodec-5-enoyl-[acyl-carrier protein] → H2O + Trans-3-cis-5-dodecenoyl-[acyl-carrier protein] in the cytosol. 3-hydroxyacyl-[acyl-carrier-protein] dehydratase (n-C12:1) (EC 4.2.1.61), encoded by fabZ [WP_013522560_1].
- H+ + NADH + Trans-3-cis-5-dodecenoyl-[acyl-carrier protein] → Cis-dodec-5-enoyl-[acyl-carrier protein] (n-C12:1) + NAD+ in the cytosol. Enoyl-[acyl-carrier-protein] reductase (NADH) (n-C12:1) (EC 1.3.1.9), encoded by fabI [WP_013522083_1].
- Cis-dodec-5-enoyl-[acyl-carrier protein] (n-C12:1) + H+ + Malonyl-[acyl-carrier protein] → 3-oxo-cis-myristol-7-eoyl-[acyl-carrier protein] + Acyl carrier protein + CO2 in the cytosol. 3-oxoacyl-[acyl-carrier-protein] synthase (n-C14:1) (EC 2.3.1.41), encoded by EL142_RS02335 [WP_013522256_1] or fabF [WP_014840228_1].
- 3-oxo-cis-myristol-7-eoyl-[acyl-carrier protein] + H+ + NADPH → (R)-3-hydroxy-cis-myristol-7-eoyl-[acyl-carrier protein] + NADP+ in the cytosol. 3-oxoacyl-[acyl-carrier-protein] reductase (n-C14:1) (EC 1.1.1.100), encoded by fabG [WP_013522258_1].
- (R)-3-hydroxy-cis-myristol-7-eoyl-[acyl-carrier protein] → H2O + Trans-3-cis-7-myristoleoyl-[acyl-carrier protein] in the cytosol. 3-hydroxyacyl-[acyl-carrier-protein] dehydratase (n-C14:1) (EC 4.2.1.61), encoded by fabZ [WP_013522560_1].
- H+ + NADH + Trans-3-cis-7-myristoleoyl-[acyl-carrier protein] → NAD+ + Cis-tetradec-7-enoyl-[acyl-carrier protein] (n-C14:1) in the cytosol. Enoyl-[acyl-carrier-protein] reductase (NADH) (n-C14:1) (EC 1.3.1.9), encoded by fabI [WP_013522083_1].
- H+ + NADPH + Trans-3-cis-7-myristoleoyl-[acyl-carrier protein] → NADP+ + Cis-tetradec-7-enoyl-[acyl-carrier protein] (n-C14:1) in the cytosol. Enoyl-[acyl-carrier-protein] reductase (NADPH) (n-C14:1) (EC 1.3.1.10), encoded by fabI [WP_013522083_1].
- H+ + NADPH + Trans-3-cis-5-dodecenoyl-[acyl-carrier protein] → Cis-dodec-5-enoyl-[acyl-carrier protein] (n-C12:1) + NADP+ in the cytosol. Enoyl-[acyl-carrier-protein] reductase (NADPH) (n-C12:1) (EC 1.3.1.10), encoded by fabI [WP_013522083_1].
- H+ + NADPH + Trans-Oct-2-enoyl-[acyl-carrier protein] → NADP+ + Octanoyl-ACP (n-C8:0ACP) in the cytosol. Enoyl-[acyl-carrier-protein] reductase (NADPH) (n-C8:0) (EC 2.3.1.86), encoded by fabI [WP_013522083_1].
- H+ + NADPH + Trans-Hex-2-enoyl-[acyl-carrier protein] → Hexanoyl-ACP (n-C6:0ACP) + NADP+ in the cytosol. Enoyl-[acyl-carrier-protein] reductase (NADPH) (n-C6:0) (EC 2.3.1.86), encoded by fabI [WP_013522083_1].
- But-2-enoyl-[acyl-carrier protein] + H+ + NADPH → Butyryl-ACP (n-C4:0ACP) + NADP+ in the cytosol. Enoyl-[acyl-carrier-protein] reductase (NADPH) (n-C4:0) (EC 2.3.1.86), encoded by fabI [WP_013522083_1].
- 2 D-Alanine + ATP ⇌ ADP + D-Alanyl-D-alanine + H+ + Phosphate in the cytosol. D-alanine-D-alanine ligase (reversible) (EC 6.3.2.4), encoded by EL142_RS06350 [WP_014840562_1].
- D-Alanyl-D-alanine + ATP + UDP-N-acetylmuramoyl-L-alanyl-D-gamma-glutamyl-meso-2,6-diaminopimelate → ADP + H+ + Phosphate + UDP-N-acetylmuramoyl-L-alanyl-D-glutamyl-meso-2,6-diaminopimeloyl-D-alanyl-D-alanine in the cytosol. UDP-N-acetylmuramoyl-L-alanyl-D-glutamyl-meso-2,6-diaminopimeloyl-D-alanyl-D-alanine synthetase (EC 6.3.2.10), no gene assigned.
- Undecaprenyl phosphate + UDP-N-acetylmuramoyl-L-alanyl-D-glutamyl-meso-2,6-diaminopimeloyl-D-alanyl-D-alanine → Undecaprenyl-diphospho-N-acetylmuramoyl-L-alanyl-D-glutamyl-meso-2,6-diaminopimeloyl-D-alanyl-D-alanine + UMP in the cytosol. Phospho-N-acetylmuramoyl-pentapeptide-transferase (meso-2,6-diaminopimelate) (EC 2.7.8.13), encoded by mraY [WP_013521493_1].
- UDP-N-acetyl-D-glucosamine + Undecaprenyl-diphospho-N-acetylmuramoyl-L-alanyl-D-glutamyl-meso-2,6-diaminopimeloyl-D-alanyl-D-alanine → H+ + Undecaprenyl-diphospho-N-acetylmuramoyl-(N-acetylglucosamine)-L-ala-D-glu-meso-2,6-diaminopimeloyl-D-ala-D-ala + UDP in the cytosol. UDP-N-acetylglucosamine-N-acetylmuramyl-(pentapeptide)pyrophosphoryl-undecaprenol N-acetylglucosamine transferase (EC 2.4.1.227), encoded by murG [WP_014840563_1].
- H2O + Octadecenoyl-CoA (n-C18:1CoA) → CoA + H+ + Octadecenoate (n-C18:1) in the cytosol. Fatty-acid-CoA thioesterase (octadecenoate), no gene assigned.
- ATP [cytosol] + CoA [cytosol] + Dodecanoate (n-C12:0) [periplasm] + H+ [periplasm] → AMP [cytosol] + Dodecanoyl-CoA (n-C12:0CoA) [cytosol] + H+ [cytosol] + Diphosphate [cytosol]. Fatty-acid-CoA ligase (dodecanoate transport via vectoral Co-A coupling), no gene assigned.
- ATP [cytosol] + CoA [cytosol] + H+ [periplasm] + Tetradecanoate (n-C14:0) [periplasm] → AMP [cytosol] + H+ [cytosol] + Diphosphate [cytosol] + Tetradecanoyl-CoA (n-C14:0CoA) [cytosol]. Fatty-acid-CoA ligase (tetradecanoate transport via vectoral Co-A coupling), no gene assigned.
- ATP [cytosol] + CoA [cytosol] + H+ [periplasm] + Tetradecenoate (n-C14:1) [periplasm] → AMP [cytosol] + H+ [cytosol] + Diphosphate [cytosol] + Tetradecenoyl-CoA (n-C14:1CoA) [cytosol]. Fatty-acid-CoA ligase (tetradecenoate transport via vectoral Co-A coupling), no gene assigned.
- H2O + Tetradecenoyl-CoA (n-C14:1CoA) → CoA + H+ + Tetradecenoate (n-C14:1) in the cytosol. Fatty-acid-CoA thioesterase (tetradecenoate), no gene assigned.
- ATP [cytosol] + CoA [cytosol] + H+ [periplasm] + Hexadecanoate (n-C16:0) [periplasm] → AMP [cytosol] + H+ [cytosol] + Palmitoyl-CoA (n-C16:0CoA) [cytosol] + Diphosphate [cytosol]. Fatty-acid-CoA ligase (hexadecanoate transport via vectoral Co-A coupling), no gene assigned.
- ATP [cytosol] + CoA [cytosol] + H+ [periplasm] + Hexadecenoate (n-C16:1) [periplasm] → AMP [cytosol] + H+ [cytosol] + Hexadecenoyl-CoA (n-C16:1CoA) [cytosol] + Diphosphate [cytosol]. Fatty-acid-CoA ligase (hexadecenoate transport via vectoral Co-A coupling), no gene assigned.
- H2O + Hexadecenoyl-CoA (n-C16:1CoA) → CoA + H+ + Hexadecenoate (n-C16:1) in the cytosol. Fatty-acid-CoA thioesterase (hexadecenoate), no gene assigned.
- ATP [cytosol] + CoA [cytosol] + H+ [periplasm] + Octadecanoate (n-C18:0) [periplasm] → AMP [cytosol] + H+ [cytosol] + Diphosphate [cytosol] + Stearoyl-CoA (n-C18:0CoA) [cytosol]. Fatty-acid-CoA ligase (octadecanoate transport via vectoral Co-A coupling), no gene assigned.
- Acetyl-CoA + D-Glucosamine 1-phosphate → N-Acetyl-D-glucosamine 1-phosphate + CoA + H+ in the cytosol. Glucosamine-1-phosphate N-acetyltransferase (EC 2.3.1.157), encoded by glmU [WP_014840007_1].
- N-Acetyl-D-glucosamine 1-phosphate + H+ + UTP → Diphosphate + UDP-N-acetyl-D-glucosamine in the cytosol. UDP-N-acetylglucosamine diphosphorylase (EC 2.7.7.23), encoded by glmU [WP_014840007_1].
- Phosphoenolpyruvate + UDP-N-acetyl-D-glucosamine → Phosphate + UDP-N-acetyl-3-O-(1-carboxyvinyl)-D-glucosamine in the cytosol. UDP-N-acetylglucosamine 1-carboxyvinyltransferase (EC 2.5.1.7), encoded by murA [WP_014840627_1].
- H+ + NADPH + UDP-N-acetyl-3-O-(1-carboxyvinyl)-D-glucosamine → NADP+ + UDP-N-acetylmuramate in the cytosol. UDP-N-acetylenolpyruvoylglucosamine reductase (EC 1.3.1.98), encoded by murB [WP_014840527_1].
- L-Alanine + ATP + UDP-N-acetylmuramate → ADP + H+ + Phosphate + UDP-N-acetylmuramoyl-L-alanine in the cytosol. UDP-N-acetylmuramoyl-L-alanine synthetase (EC 6.3.2.8), encoded by murC [WP_013521489_1].
- ATP + D-Glutamate + UDP-N-acetylmuramoyl-L-alanine → ADP + H+ + Phosphate + UDP-N-acetylmuramoyl-L-alanyl-D-glutamate in the cytosol. UDP-N-acetylmuramoyl-L-alanyl-D-glutamate synthetase (EC 6.3.2.9), encoded by murD [WP_014840565_1].
- Meso-2,6-Diaminoheptanedioate + ATP + UDP-N-acetylmuramoyl-L-alanyl-D-glutamate → ADP + H+ + Phosphate + UDP-N-acetylmuramoyl-L-alanyl-D-gamma-glutamyl-meso-2,6-diaminopimelate in the cytosol. UDP-N-acetylmuramoyl-L-alanyl-D-glutamyl-meso-2,6-diaminopimelate synthetase (EC 6.3.2.13), encoded by murF [WP_014840566_1].
- CTP + D-Glucose 1-phosphate + H+ ⇌ Diphosphate + CDP-glucose in the cytosol. Alpha-D-glucose cytidylyltransferase (EC 2.7.7.33), no gene assigned.
- CDP-glucose → H2O + CDP-4-dehydro-6-deoxy-D-glucose in the cytosol. CDP glucose 4 6 dehydratase (EC 4.2.1.45), no gene assigned.
- H+ + NADH + CDP-4-dehydro-6-deoxy-D-glucose → H2O + NAD+ + CDP-4-dehydro-3-6-dideoxy-D-glucose in the cytosol. CDP 4 dehydro 6 deoxyglucose reductase, no gene assigned.
- H+ + NADH + CDP-4-dehydro-3-6-dideoxy-D-glucose → NAD+ + CDP-abequose in the cytosol. CDP abequose synthase, no gene assigned.
- DTTP + D-Glucose 1-phosphate + H+ → DTDPglucose + Diphosphate in the cytosol. Glucose-1-phosphate thymidylyltransferase (EC 2.7.7.24), encoded by EL142_RS01905 [WP_013522170_1].
- DTDPglucose → DTDP-4-dehydro-6-deoxy-D-glucose + H2O in the cytosol. DTDPglucose 4,6-dehydratase (EC 4.2.1.46), encoded by EL142_RS00195 [WP_013521864_1] or EL142_RS01910 [WP_014840189_1].
- DTDP-4-dehydro-6-deoxy-D-glucose → DTDP-4-dehydro-6-deoxy-L-mannose in the cytosol. DTDP-4-dehydrorhamnose 3,5-epimerase (EC 5.1.3.13), no gene assigned.
- D-Glucose 1-phosphate + H+ + UTP → Diphosphate + UDPglucose in the cytosol. UTP-glucose-1-phosphate uridylyltransferase (irreversible) (EC 2.7.7.9), encoded by galU [WP_013521448_1].
- H2O + 2 NAD+ + UDPglucose → 3 H+ + 2 NADH + UDP-D-glucuronate in the cytosol. UDPglucose 6-dehydrogenase (EC 1.1.1.22), no gene assigned.
- D-Fructose 6-phosphate + L-Glutamine → D-Glucosamine 6-phosphate + L-Glutamate in the cytosol. Glutamine-fructose-6-phosphate transaminase (EC 2.6.1.16), encoded by glmS [WP_014840631_1].
- D-Glucosamine 1-phosphate ⇌ D-Glucosamine 6-phosphate in the cytosol. Phosphoglucosamine mutase (EC 5.4.2.10), encoded by WP_014840531.1.
- D-Glutamate ⇌ L-Glutamate in the cytosol. Glutamate racemase (EC 5.1.1.3), encoded by EL142_RS03180 [WP_014840301_1].
- GDP + H+ + D-Mannose 1-phosphate → GDP-D-mannose + Phosphate in the cytosol. Mannose-1-phosphate guanylyltransferase (GDP) (EC 2.7.7.22), encoded by murU [WP_013521510_1].
- H2O + 1D-myo-Inositol 1-phosphate → Myo-Inositol + Phosphate in the cytosol. Myo-inositol 1-phosphatase (EC 3.1.3.25), encoded by EL142_RS02810 [WP_013522351_1].
- Acetyl-CoA + Undecaprenyl diphosphate galactose-rhamnose-mannose-abequose → CoA + Undecaprenyl diphosphate galactose-rhamnose-mannose-abequose-acetyl in the cytosol. O-antigen Acetyl-Transferase, no gene assigned.
- H2O + Undecaprenyl diphosphate → H+ + Phosphate + Undecaprenyl phosphate in the cytosol. Undecaprenyl-diphosphatase, encoded by EL142_RS02815 [WP_013522352_1].
- Undecaprenyl phosphate + Uridine 5''-diphospho-{beta}-4-deoxy-4-amino-L-arabinose → Undecaprenyl phosphate-4-amino-4-deoxy-L-arabinose + UDP in the cytosol. Undecaprenyl phosphate 4-amino-4-deoxy L-arabinose synthase, no gene assigned.

Subsystem: Cell Envelope Biosynthesis